A KEGG organism pathway
Organism: Microbacterium esteraromaticum (Prokaryotes > Bacteria > Actinomycetota > Microbacterium)
Projected from a reference pathway through KEGG orthologs, so not all of it need apply to this organism.

## Reactions
  D-Glucose 1-phosphate => ADP-glucose. ATP + D-Glucose 1-phosphate <=> Diphosphate + ADP-glucose (R00948, EC 2.7.7.27). Catalysed by glucose-1-phosphate adenylyltransferase: glgC (PTQ19_08560).
  Amylose <=> Starch (R02110, EC 2.4.1.18). Catalysed by 1,4-alpha-glucan branching enzyme: glgB (PTQ19_06850).
  Starch => D-Glucose 1-phosphate. Starch + Orthophosphate <=> Amylose + D-Glucose 1-phosphate (R02111, EC 2.4.1.1). Catalysed by glycogen debranching enzyme: glgX (PTQ19_06860).
  D-Glucose 1-phosphate <=> D-Glucose 6-phosphate (R08639, EC 5.4.2.2). Catalysed by phosphoglucomutase: pgm (PTQ19_13420).
  D-Glucose => D-Glucose 6-phosphate. ATP + D-Glucose <=> ADP + D-Glucose 6-phosphate (R00299, EC 2.7.1.2). Catalysed by glucokinase: PTQ19_00450, PTQ19_03895, PTQ19_06310, PTQ19_11890.
  D-Glucose 6-phosphate <=> D-Fructose 6-phosphate (R00771, EC 5.3.1.9). Catalysed by glucose-6-phosphate isomerase: PTQ19_08700, pgi (PTQ19_11030); glucose-6-phosphate isomerase, archaeal: PTQ19_13825.
  UDP-glucose + D-Glucose 6-phosphate => alpha,alpha'-Trehalose 6-phosphate. UDP-glucose + alpha-D-Glucose 6-phosphate <=> UDP + alpha,alpha'-Trehalose 6-phosphate (R02737, EC 2.4.1.15). Catalysed by trehalose 6-phosphate synthase: PTQ19_06255.
  alpha,alpha'-Trehalose 6-phosphate => alpha,alpha-Trehalose. alpha,alpha'-Trehalose 6-phosphate + H2O <=> alpha,alpha-Trehalose + Orthophosphate (R02778, EC 3.1.3.12). Catalysed by trehalose 6-phosphate phosphatase: otsB (PTQ19_06260).
  D-Glucose 1-phosphate + ADP-glucose => alpha-Maltose 1-phosphate. ADP-glucose + D-Glucose 1-phosphate <=> ADP + alpha-Maltose 1-phosphate (R11530, EC 2.4.1.342). Catalysed by alpha-maltose-1-phosphate synthase: glgA (PTQ19_08555).
  alpha-Maltose 1-phosphate => Amylose. alpha-Maltose 1-phosphate + Amylose(n) <=> Orthophosphate + Amylose(n+2) (R09994, EC 2.4.99.16). Catalysed by starch synthase (maltosyl-transferring): PTQ19_06855.
  Cellobiose => D-Glucose. Cellobiose + H2O <=> 2 D-Glucose (R00306, EC 3.2.1.21). Catalysed by beta-glucosidase: PTQ19_01435.
  Cellodextrin => Cellobiose + D-Glucose. Cellodextrin + (n-2) H2O <=> (n-2) D-Glucose + Cellobiose (R02887, EC 3.2.1.21). Catalysed by beta-glucosidase: PTQ19_01435.
  Maltose => D-Glucose. Maltose + H2O <=> 2 D-Glucose (R00028, EC 3.2.1.20). Catalysed by alpha-glucosidase: PTQ19_01405, PTQ19_12680.
  Sucrose => D-Glucose + D-Fructose. Sucrose + H2O <=> D-Fructose + D-Glucose (R00801, EC 3.2.1.20). Catalysed by alpha-glucosidase: PTQ19_01405, PTQ19_12680.
  D-Fructose => D-Fructose 6-phosphate. ATP + D-Fructose <=> ADP + D-Fructose 6-phosphate (R00760, EC 2.7.1.4). Catalysed by fructokinase: PTQ19_03010.
  beta-D-Glucoside => D-Glucose. beta-D-Glucoside + H2O <=> D-Glucose + ROH (R03527, EC 3.2.1.21). Catalysed by beta-glucosidase: PTQ19_01435.

This pathway is Starch and sucrose metabolism - Microbacterium esteraromaticum.
KEGG pathway mest00500
Class: Metabolism > Carbohydrate metabolism
